# Folate biosynthesis - Oceanisphaera profunda
KEGG pathway opf00790
Organism: Oceanisphaera profunda (Prokaryotes > Bacteria > other Gammaproteobacteria > Oceanisphaera)
Genes are placed on KEGG's reference pathway by orthology. The organism may not use every step.
Class: Metabolism > Metabolism of cofactors and vitamins

Tetrahydrofolate biosynthesis, GTP => THF (module M00126, complete in this genome):
Step 1: GTP => Formamidopyrimidine nucleoside triphosphate. GTP + H2O <=> Formamidopyrimidine nucleoside triphosphate (R00428, EC 3.5.4.16). Catalysed by GTP cyclohydrolase IA: CBP31_01365.
Step 2: Formamidopyrimidine nucleoside triphosphate => 2,5-Diaminopyrimidine nucleoside triphosphate. Formamidopyrimidine nucleoside triphosphate + H2O <=> 2,5-Diaminopyrimidine nucleoside triphosphate + Formate (R05046, EC 3.5.4.16). Catalysed by GTP cyclohydrolase IA: CBP31_01365.
Step 3: 2,5-Diaminopyrimidine nucleoside triphosphate <=> 2,5-Diamino-6-(5'-triphosphoryl-3',4'-trihydroxy-2'-oxopentyl)-amino-4-oxopyrimidine (R05048, EC 3.5.4.16). Catalysed by GTP cyclohydrolase IA: CBP31_01365.
Step 4: 2,5-Diamino-6-(5'-triphosphoryl-3',4'-trihydroxy-2'-oxopentyl)-amino-4-oxopyrimidine => 7,8-Dihydroneopterin 3'-triphosphate. 7,8-Dihydroneopterin 3'-triphosphate + H2O <=> 2,5-Diamino-6-(5'-triphosphoryl-3',4'-trihydroxy-2'-oxopentyl)-amino-4-oxopyrimidine (R04639, EC 3.5.4.16). Catalysed by GTP cyclohydrolase IA: CBP31_01365.
Step 5: 7,8-Dihydroneopterin 3'-triphosphate => Dihydroneopterin phosphate. 7,8-Dihydroneopterin 3'-triphosphate + H2O <=> Dihydroneopterin phosphate + Diphosphate (R04638, EC 3.6.1.67). Catalysed by dihydroneopterin triphosphate diphosphatase: CBP31_02910.
Step 6: Dihydroneopterin phosphate => 7,8-Dihydroneopterin. Reaction R04621. No gene is listed for this step.
Step 7: 7,8-Dihydroneopterin => 6-(Hydroxymethyl)-7,8-dihydropterin. 7,8-Dihydroneopterin <=> Glycolaldehyde + 6-(Hydroxymethyl)-7,8-dihydropterin (R03504, EC 4.1.2.25). Catalysed by 7,8-dihydroneopterin aldolase/epimerase/oxygenase: CBP31_05170.
Step 8: 6-(Hydroxymethyl)-7,8-dihydropterin => 6-Hydroxymethyl-7,8-dihydropterin diphosphate. ATP + 6-(Hydroxymethyl)-7,8-dihydropterin <=> AMP + 6-Hydroxymethyl-7,8-dihydropterin diphosphate (R03503, EC 2.7.6.3). Catalysed by 2-amino-4-hydroxy-6-hydroxymethyldihydropteridine diphosphokinase: CBP31_05835.
Step 9: From the product of step 7: 6-(Hydroxymethyl)-7,8-dihydropterin => Dihydropteroate. 6-(Hydroxymethyl)-7,8-dihydropterin + 4-Aminobenzoate <=> Dihydropteroate + H2O (R03066, EC 2.5.1.15). Catalysed by dihydropteroate synthase: CBP31_13560.
Step 10: From the product of step 8: 6-Hydroxymethyl-7,8-dihydropterin diphosphate => Dihydropteroate. 6-Hydroxymethyl-7,8-dihydropterin diphosphate + 4-Aminobenzoate <=> Diphosphate + Dihydropteroate (R03067, EC 2.5.1.15). Catalysed by dihydropteroate synthase: CBP31_13560.
Step 11: Dihydropteroate => Dihydrofolate. ATP + Dihydropteroate + L-Glutamate <=> ADP + Orthophosphate + Dihydrofolate (R02237, EC 6.3.2.12, 6.3.2.17). Catalysed by dihydrofolate synthase / folylpolyglutamate synthase: CBP31_14560.
Step 12: Dihydrofolate <=> Tetrahydrofolate. Tetrahydrofolate + NAD+ <=> Dihydrofolate + NADH + H+ (R00936, EC 1.5.1.3). Catalysed by dihydrofolate reductase: CBP31_11065. Alternatively: Tetrahydrofolate + NADP+ <=> Dihydrofolate + NADPH + H+ (R00939, EC 1.5.1.3). Catalysed by dihydrofolate reductase: CBP31_11065.

PreQ1 biosynthesis, GTP => 7-Aminomethyl-7-deazaguanine (module M00988, complete in this genome):
Step 1: GTP => Formamidopyrimidine nucleoside triphosphate. Reaction R00428 (CBP31_01365), as in step 1 of module M00126.
Step 2: Formamidopyrimidine nucleoside triphosphate => 2,5-Diaminopyrimidine nucleoside triphosphate. Reaction R05046 (CBP31_01365), as in step 2 of module M00126.
Step 3: 2,5-Diaminopyrimidine nucleoside triphosphate => 2,5-Diamino-6-(5'-triphosphoryl-3',4'-trihydroxy-2'-oxopentyl)-amino-4-oxopyrimidine. Reaction R05048 (CBP31_01365), as in step 3 of module M00126.
Step 4: 2,5-Diamino-6-(5'-triphosphoryl-3',4'-trihydroxy-2'-oxopentyl)-amino-4-oxopyrimidine => 7,8-Dihydroneopterin 3'-triphosphate. Reaction R04639 (CBP31_01365), as in step 4 of module M00126.
Step 5: 7,8-Dihydroneopterin 3'-triphosphate => 6-Carboxy-5,6,7,8-tetrahydropterin. 7,8-Dihydroneopterin 3'-triphosphate + H2O <=> 6-Carboxy-5,6,7,8-tetrahydropterin + Acetaldehyde + Triphosphate (R09959, EC 4.1.2.50). Catalysed by 6-pyruvoyltetrahydropterin/6-carboxytetrahydropterin synthase: CBP31_01380.
Step 6: 6-Carboxy-5,6,7,8-tetrahydropterin => 7-Carboxy-7-carbaguanine. 6-Carboxy-5,6,7,8-tetrahydropterin <=> 7-Carboxy-7-carbaguanine + Ammonia (R10002, EC 4.3.99.3). Catalysed by 7-carboxy-7-deazaguanine synthase: CBP31_01375.
Step 7: 7-Carboxy-7-carbaguanine => 7-Cyano-7-carbaguanine. 2 ATP + Ammonia + 7-Carboxy-7-carbaguanine <=> 2 AMP + 2 Diphosphate + 7-Cyano-7-carbaguanine (R09978, EC 6.3.4.20). Catalysed by 7-cyano-7-deazaguanine synthase: CBP31_01385.
Step 8: 7-Cyano-7-carbaguanine => 7-Aminomethyl-7-carbaguanine. 7-Aminomethyl-7-carbaguanine + 2 NADP+ <=> 7-Cyano-7-carbaguanine + 2 NADPH + 2 H+ (R07605, EC 1.7.1.13). Catalysed by 7-cyano-7-deazaguanine reductase: CBP31_13305.

Molybdenum cofactor biosynthesis, GTP => molybdenum cofactor (module M00880, partly present):
Step 1: GTP => (8S)-3',8-Cyclo-7,8-dihydroguanosine 5'-triphosphate. GTP + S-Adenosyl-L-methionine + Reduced acceptor <=> (8S)-3',8-Cyclo-7,8-dihydroguanosine 5'-triphosphate + 5'-Deoxyadenosine + L-Methionine + Acceptor (R09394, EC 4.1.99.22). Catalysed by GTP 3',8-cyclase: CBP31_13870.
Step 2: (8S)-3',8-Cyclo-7,8-dihydroguanosine 5'-triphosphate => Precursor Z. (8S)-3',8-Cyclo-7,8-dihydroguanosine 5'-triphosphate + H2O <=> Precursor Z + Diphosphate (R11372, EC 4.6.1.17). Catalysed by cyclic pyranopterin monophosphate synthase: CBP31_13880.
Step 3: Precursor Z => Molybdopterin. Precursor Z + 2 Thiocarboxy-[sulfur-carrier protein] <=> Molybdopterin + 2 Sulfur-carrier protein (R09395, EC 2.8.1.12). Catalysed by molybdopterin synthase catalytic subunit: CBP31_13890.
Step 4: Molybdopterin => Adenylated molybdopterin. Reaction R09726. No gene is listed for this step.
Step 5: Adenylated molybdopterin => Molybdoenzyme molybdenum cofactor. Adenylated molybdopterin + Molybdate <=> Molybdoenzyme molybdenum cofactor + AMP + H2O (R09735, EC 2.10.1.1). Catalysed by molybdopterin molybdotransferase: CBP31_01370.

Further reactions:
* GTP => 2,5-Diamino-6-(5-phospho-D-ribosylamino)pyrimidin-4(3H)-one. GTP + 4 H2O <=> Formate + 2,5-Diamino-6-(5-phospho-D-ribosylamino)pyrimidin-4(3H)-one + 2 Orthophosphate (R00425, EC 3.5.4.25). Catalysed by GTP cyclohydrolase II: CBP31_01290; 3,4-dihydroxy 2-butanone 4-phosphate synthase / GTP cyclohydrolase II: CBP31_11755.
* 7,8-Dihydroneopterin 3'-triphosphate => 6-Pyruvoyltetrahydropterin. 7,8-Dihydroneopterin 3'-triphosphate <=> 6-Pyruvoyltetrahydropterin + Triphosphate (R04286, EC 4.2.3.12). Catalysed by 6-pyruvoyltetrahydropterin/6-carboxytetrahydropterin synthase: CBP31_01380.
* 7,8-Dihydroneopterin => 7,8-Dihydroxanthopterin. 7,8-Dihydroneopterin + Oxygen <=> 7,8-Dihydroxanthopterin + Formate + Glycolaldehyde (R11037, EC 1.13.11.81). Catalysed by 7,8-dihydroneopterin aldolase/epimerase/oxygenase: CBP31_05170.
* 7,8-Dihydroneopterin <=> 7,8-Dihydromonapterin (R11073, EC 5.1.99.8). Catalysed by 7,8-dihydroneopterin aldolase/epimerase/oxygenase: CBP31_05170.
* Dihydrofolate <=> Folate. Dihydrofolate + NAD+ <=> Folate + NADH + H+ (R02235, EC 1.5.1.3). Catalysed by dihydrofolate reductase: CBP31_11065.
* Folate => Tetrahydrofolate. Tetrahydrofolate + 2 NAD+ <=> Folate + 2 NADH + 2 H+ (R00937, EC 1.5.1.3). Catalysed by dihydrofolate reductase: CBP31_11065.
* Tetrahydrofolate <=> THF-L-glutamate. ATP + Tetrahydrofolate + L-Glutamate <=> ADP + Orthophosphate + THF-L-glutamate (R00942, EC 6.3.2.17). Catalysed by dihydrofolate synthase / folylpolyglutamate synthase: CBP31_14560.
* Folate => Tetrahydrofolate. Tetrahydrofolate + 2 NADP+ <=> Folate + 2 NADPH + 2 H+ (R00940, EC 1.5.1.3). Catalysed by dihydrofolate reductase: CBP31_11065.
* Dihydrofolate <=> Folate. Dihydrofolate + NADP+ <=> Folate + NADPH + H+ (R02236, EC 1.5.1.3). Catalysed by dihydrofolate reductase: CBP31_11065.
* 4a-Hydroxytetrahydrobiopterin => Dihydrobiopterin. 4a-Hydroxytetrahydrobiopterin <=> Dihydrobiopterin + H2O (R04734, EC 4.2.1.96). Catalysed by 4a-hydroxytetrahydrobiopterin dehydratase: CBP31_04275.
* 7,8-Dihydrobiopterin => Tetrahydrobiopterin. Tetrahydrobiopterin + NADP+ <=> 7,8-Dihydrobiopterin + NADPH + H+ (R11765, EC 1.5.1.3, 1.5.1.33). Catalysed by dihydrofolate reductase: CBP31_11065; pteridine reductase: CBP31_00175.
* Chorismate => 4-Amino-4-deoxychorismate. Chorismate + L-Glutamine <=> 4-Amino-4-deoxychorismate + L-Glutamate (R01716, EC 2.6.1.85). Catalysed by para-aminobenzoate synthetase component II: CBP31_04230; para-aminobenzoate synthetase component I: CBP31_14970.
* 4-Amino-4-deoxychorismate => 4-Aminobenzoate. 4-Amino-4-deoxychorismate <=> 4-Aminobenzoate + Pyruvate (R05553, EC 4.1.3.38). Catalysed by 4-amino-4-deoxychorismate lyase: CBP31_15195.
* Biopterin => Tetrahydrobiopterin. Tetrahydrobiopterin + 2 NADP+ <=> Biopterin + 2 NADPH + 2 H+ (R01812, EC 1.5.1.33). Catalysed by pteridine reductase: CBP31_00175.
* Biopterin => 7,8-Dihydrobiopterin. 7,8-Dihydrobiopterin + NADP+ <=> Biopterin + NADPH + H+ (R12644, EC 1.5.1.33). Catalysed by pteridine reductase: CBP31_00175.
* THF-polyglutamate <=> THF-polyglutamate. ATP + THF-polyglutamate(n) + L-Glutamate <=> ADP + Orthophosphate + THF-polyglutamate(n+1) (R04241, EC 6.3.2.17). Catalysed by dihydrofolate synthase / folylpolyglutamate synthase: CBP31_14560.

Other genes on the map:
* CBP31_13875: molybdenum cofactor biosynthesis protein

Modules complete in this genome:
* Tetrahydrofolate biosynthesis, GTP => THF (M00126)
* PreQ1 biosynthesis, GTP => 7-Aminomethyl-7-deazaguanine (M00988)
